Organism: Eucalyptus grandis
Source: MapMan bin assignment (PLAZA 5.0)

Plant sterol pathway (13):
Eucgr.G03316, LOC104421584, LOC104422113, LOC104422216, LOC104426171, LOC104433736, LOC104438487, LOC104440796, LOC104443743, LOC104450695, LOC104454641, LOC104454642, LOC104455966

C4-demethylation complex (13):
- LOC104425253 (NADPH-dependent aldehyde reductase-like protein, chloroplastic)
- LOC104442820 (NADPH-dependent aldehyde reductase-like protein, chloroplastic)
- Eucgr.K01492
- LOC104425255 (NADPH-dependent aldehyde reductase-like protein, chloroplastic)
- Eucgr.F02200
- LOC104425260 (NADPH-dependent aldehyde reductase-like protein, chloroplastic)
- Eucgr.A02089
- LOC104422462 (methylsterol monooxygenase 2-2)
- LOC104425252 (NADPH-dependent aldehyde reductase-like protein, chloroplastic)
- LOC104441851 (very-long-chain aldehyde decarbonylase GL1-10)
- LOC104425256 (NADPH-dependent aldehyde reductase-like protein, chloroplastic)
- LOC104436360 (3beta-hydroxysteroid-dehydrogenase/decarboxylase)
- LOC104443730 (methylsterol monooxygenase 1-1)

Glycosylation (5):
- Eucgr.B01630
- LOC104426635 (sterol 3-beta-glucosyltransferase UGT80A2)
- LOC104449593 (sterol 3-beta-glucosyltransferase UGT80B1)
- LOC104456554 (sterol 3-beta-glucosyltransferase UGT80A2)
- LOC104456924 (sterol 3-beta-glucosyltransferase UGT80A2)

Esterification (20):
LOC104447539, Eucgr.L01584, Eucgr.D01398, Eucgr.E03928, LOC104420322, Eucgr.F00640, LOC104440651, LOC104450277, LOC104441505, LOC104437031, LOC104447537, LOC104441473, LOC104445641, Eucgr.L00540, Eucgr.L01838, Eucgr.D01403, LOC104428586, LOC104451310, LOC104441457, LOC104441468

Homeostasis (1):
- LOC104419970 (membralin-like protein At1g60995)

MapMan bin: Lipid metabolism > phytosterol biosynthesis
Identifier: 5.5
Parent bin: Lipid metabolism
Child terms with annotated genes: Lipid metabolism > phytosterol biosynthesis > plant sterol pathway (13); Lipid metabolism > phytosterol biosynthesis > phytosterol C4-demethylation complex (13); Lipid metabolism > phytosterol biosynthesis > phytosterol glycosylation (5); Lipid metabolism > phytosterol biosynthesis > phytosterol esterification (20); Lipid metabolism > phytosterol biosynthesis > phytosterol homeostasis (1)
